Removal of superoxide radicals

Organism: Aegilops tauschii
Source: Plant Reactome R-ATA-1119403

Inferred computationally, by protein orthology, from the curated rice pathway; names of forms and residue numbers follow that pathway's proteins.

Parent pathway: Reactive oxygen species (ROS) homeostasis

Steps, following the curated links (steps without a link are placed after those that make their inputs):

Reaction 1: Superoxide dismutase cytosol
H+ + O2.- -> O2 + H2O2
Location: cytosol
Catalyst: AET2Gv20245100, superoxide dismutase copper chaperone activity
Where:
  O2.- = superoxide
Follows, from another pathway: RBOHs generate superoxide from oxygen in plasma membrane (in Generation of superoxide radicals)
Leads to: step 2

Reaction 2: Catalase cytosol
2 H2O2 -> H2O + O2
Location: cytosol
Catalyst: catalase cytosol
Where:
  catalase cytosol = any of LOC109757934, LOC109749043

Reaction 3: Superoxide dismutase mt
H+ + O2.- -> O2 + H2O2
Location: mitochondrial matrix
Catalyst: AET2Gv21178700 [mitochondrion]
Follows, from another pathway: RBOHs generate superoxide from oxygen during respiration in the mitochondria (in Generation of superoxide radicals)

Reaction 4: Superoxide dismutase plastid
2 H+ [plastid stroma] + O2.- [plastid stroma] -> H2O2 [plastid stroma] + O2 [plastid]
Catalyst: SOD/SODCC [plastid], superoxide dismutase activity (EC 1.15.1.1)
Where:
  SOD/SODCC = any of AET7Gv20243100, LOC109786248, LOC109743938
Follows, from another pathway: RBOH generate superoxide from oxygen in plastid (in Generation of superoxide radicals)
Leads on, in another pathway, to: Removal of superoxide radicals

Reaction 5: peroxidase (oxidase) activity in extracellular matrix
H2O2 + 2 phenolic donor -> 2 phenoxyl radical of a phenolic donor + 2 H2O
Location: extracellular region
Catalyst: Class III peroxidase, peroxidase activity (EC 1.11.1.7)
Where:
  phenoxyl radical of a phenolic donor = phenolic radical donor
  Class III peroxidase = any of LOC109755856, OsPRX95 (AET2Gv20998800)
Follows, from another pathway: peroxidase (ROS generating) activity in extracellular matrix (in Generation of superoxide radicals)

Members (9): AET2Gv20245100, AET2Gv20998800, AET2Gv21178700, AET7Gv20243100, LOC109743938, LOC109749043, LOC109755856, LOC109757934, LOC109786248